# Oxidative phosphorylation - Sinorhizobium sp. CCBAU 05631
KEGG pathway sino00190
Organism: Sinorhizobium sp. CCBAU 05631 (Prokaryotes > Bacteria > Alphaproteobacteria > Sinorhizobium)
The steps and any description are KEGG's general ones. This genome's genes are matched to them by orthology.
Class: Metabolism > Energy metabolism

[Reactions]
  Succinate + Quinone => Fumarate + Hydroquinone. Quinone + Succinate <=> Hydroquinone + Fumarate (R02164, EC 1.3.5.1). Catalysed by succinate dehydrogenase flavoprotein subunit: SS05631_c35070; succinate dehydrogenase iron-sulfur subunit: SS05631_c35060; succinate dehydrogenase cytochrome b subunit: SS05631_c35090; succinate dehydrogenase membrane anchor subunit: SS05631_c35080.
  Ubiquinone + NADH + H+ => Ubiquinol + NAD+. Ubiquinone + NADH + H+ + 4 H+ <=> Ubiquinol + NAD+ + 4 H+ (R11945, EC 7.1.1.2). Catalysed by NADH-quinone oxidoreductase subunit A: SS05631_c10160, SS05631_c23610; NADH-quinone oxidoreductase subunit B: SS05631_c10170, SS05631_c23600; NADH-quinone oxidoreductase subunit C: SS05631_c10180, SS05631_c23590; NADH-quinone oxidoreductase subunit D: SS05631_c10190, SS05631_c23580; NADH-quinone oxidoreductase subunit E: SS05631_c10210, SS05631_c10230, SS05631_c23570; NADH-quinone oxidoreductase subunit F: SS05631_c10220, SS05631_c23560; NADH-quinone oxidoreductase subunit G: SS05631_c10240, SS05631_c23550; NADH-quinone oxidoreductase subunit H: SS05631_c10250, SS05631_c23520; NADH-quinone oxidoreductase subunit I: SS05631_c10260, SS05631_c23530; NADH-quinone oxidoreductase subunit J: SS05631_c10270, SS05631_c23680; NADH-quinone oxidoreductase subunit K: SS05631_c10280, SS05631_c23670; NADH-quinone oxidoreductase subunit L: SS05631_c10290; NADH-quinone oxidoreductase subunit M: SS05631_c10300, SS05631_c23630; NADH-quinone oxidoreductase subunit N: SS05631_c10310, SS05631_c23620.

[Other genes on the map]
  SS05631_a44360: Cytochrome c oxidase subunit CcoN [K00404; EC 7.1.1.9]
  SS05631_a44370: Cytochrome c oxidase subunit CcoO [K00405]
  SS05631_a44380: Cytochrome c oxidase subunit CcoQ [K00407]
  SS05631_a44390: Cytochrome c oxidase subunit CcoP [K00406]
  SS05631_b54990: Cytochrome O ubiquinol oxidase subunit IV [K02300]
  SS05631_b55000: Cytochrome O ubiquinol oxidase subunit III [K02299]
  SS05631_b55010: Cytochrome O ubiquinol oxidase subunit I [K02298; EC 7.1.1.3]
  SS05631_b55020: Cytochrome O ubiquinol oxidase subunit II [K02297; EC 7.1.1.3]
  SS05631_b62910: NADH dehydrogenase [K03885; EC 1.6.5.9]
  SS05631_b63700: UDP-galactose-lipid carrier transferase [K22468; EC 2.7.4.34]
  SS05631_c01290: UDP-galactose-lipid carrier transferase [K22468; EC 2.7.4.34]
  SS05631_c01840: putative Cytochrome bd2, subunit II [K00426; EC 7.1.1.7]
  SS05631_c01850: putative Cytochrome bd2, subunit I [K00425; EC 7.1.1.7]
  SS05631_c05390: ATP synthase F0 sector subunit a [K02108]
  SS05631_c05400: ATP synthase F0 sector subunit c [K02110]
  SS05631_c05410: ATP synthase B' chain [K02109]
  SS05631_c05420: ATP synthase F0 sector subunit b [K02109]
  SS05631_c06210: Cytochrome c oxidase polypeptide II [K02275; EC 7.1.1.9]
  SS05631_c06220: Cytochrome c oxidase polypeptide I [K02274; EC 7.1.1.9]
  SS05631_c06230: Cytochrome c oxidase polypeptide I [K02257; EC 2.5.1.141]
  SS05631_c06250: Cytochrome oxidase biogenesis protein Cox11-CtaG, copper delivery to Cox1 [K02258]
  SS05631_c06260: Cytochrome c oxidase polypeptide III [K02276; EC 7.1.1.9]
  SS05631_c09190: Polyphosphate kinase [K00937; EC 2.7.4.1]
  SS05631_c09860: Heme A synthase, cytochrome oxidase biogenesis protein Cox15-CtaA [K02259; EC 1.17.99.9]
  SS05631_c18280: ubiquinol cytochrome C oxidoreductase, cytochrome C1 subunit [K00413]
  SS05631_c18290: Ubiquinol--cytochrome c reductase, cytochrome B subunit [K00412]
  SS05631_c18300: Ubiquinol-cytochrome C reductase iron-sulfur subunit [K00411; EC 7.1.1.8]
  SS05631_c21450: NADH dehydrogenase [K03885; EC 1.6.5.9]
  SS05631_c24650: membrane c-type cytochrome cy [K08738]
  SS05631_c26620: Cytochrome c2 [K08738]
  SS05631_c26630: Alternative cytochrome c oxidase polypeptide CoxM [K02275; EC 7.1.1.9]
  SS05631_c26640: Alternative cytochrome c oxidase polypeptide CoxN [K02274; EC 7.1.1.9]
  SS05631_c26650: Alternative cytochrome c oxidase polypeptide CoxO [K02276; EC 7.1.1.9]
  SS05631_c26660: Alternative cytochrome c oxidase polypeptide CoxP [K02276; EC 7.1.1.9]
  SS05631_c26670: putative subunit of Alternative cytochrome c oxidase [K02277; EC 7.1.1.9]
  SS05631_c31370: UDP-galactose-lipid carrier transferase [K22468; EC 2.7.4.34]
  SS05631_c34780: ATP synthase epsilon chain [K02114]
  SS05631_c34790: ATP synthase beta chain [K02112; EC 7.1.2.2, 7.2.2.1]
  SS05631_c34800: ATP synthase gamma chain [K02115]
  SS05631_c34810: ATP synthase alpha chain [K02111; EC 7.1.2.2, 7.2.2.1]
  SS05631_c34820: ATP synthase delta chain [K02113]
  SS05631_c35240: Inorganic pyrophosphatase [K01507; EC 3.6.1.1]
  SS05631_c39850: membrane c-type cytochrome cy [K08738]

[Compounds on the reference map, across all species]
H2O; ATP; NAD+; NADH; Oxygen; ADP; Orthophosphate; Diphosphate; Succinate; H+; Fumarate; Triphosphate

[Modules complete in this genome]
  Cytochrome c oxidase, cbb3-type (M00156)
  NADH:quinone oxidoreductase, prokaryotes (M00144)
  Succinate dehydrogenase, prokaryotes (M00149)
  Cytochrome bc1 complex respiratory unit (M00151)
  Cytochrome c oxidase, prokaryotes (M00155)
  Cytochrome o ubiquinol oxidase (M00417)
  F-type ATPase, prokaryotes and chloroplasts (M00157)
